A KEGG organism pathway
Organism: Dictyoglomus turgidum (Prokaryotes > Bacteria > Dictyoglomota > Dictyoglomus)
The steps and any description are KEGG's general ones. This genome's genes are matched to them by orthology.
Only part of this genome's gene assignments is listed here.

## Reaction sequence 1 (genes listed for only part of it)
(1) Sulfur-carrier protein => Adenylyl-[sulfur-carrier protein]. Sulfur-carrier protein + ATP <=> Adenylyl-[sulfur-carrier protein] + Diphosphate (R07459, EC 2.7.7.73). Catalysed by sulfur carrier protein ThiS adenylyltransferase: Dtur_1659.
(2) Adenylyl-[sulfur-carrier protein] => Thiocarboxy-[sulfur-carrier protein]. Reaction R07461.
(3) New starting compound: L-Tyrosine => Iminoglycine. L-Tyrosine + S-Adenosyl-L-methionine + Reduced acceptor <=> Iminoglycine + 4-Cresol + 5'-Deoxyadenosine + L-Methionine + Acceptor (R10246, EC 4.1.99.19). Catalysed by 2-iminoacetate synthase: Dtur_1658.
(4) 1-Deoxy-D-xylulose 5-phosphate + Iminoglycine + Thiocarboxy-[sulfur-carrier protein] => 2-[(2R,5Z)-2-Carboxy-4-methylthiazol-5(2H)-ylidene]ethyl phosphate. 1-Deoxy-D-xylulose 5-phosphate + Iminoglycine + Thiocarboxy-[sulfur-carrier protein] <=> 2-[(2R,5Z)-2-Carboxy-4-methylthiazol-5(2H)-ylidene]ethyl phosphate + Sulfur-carrier protein + 2 H2O (R10247, EC 2.8.1.10). Catalysed by thiazole synthase: Dtur_1657.
(5) 2-[(2R,5Z)-2-Carboxy-4-methylthiazol-5(2H)-ylidene]ethyl phosphate => 2-(2-Carboxy-4-methylthiazol-5-yl)ethyl phosphate. Reaction R09977.
(6) New starting compound: Aminoimidazole ribotide => 4-Amino-2-methyl-5-(phosphooxymethyl)pyrimidine. Aminoimidazole ribotide + S-Adenosyl-L-methionine <=> 4-Amino-2-methyl-5-(phosphooxymethyl)pyrimidine + 5'-Deoxyadenosine + L-Methionine + Formate + CO (R03472, EC 4.1.99.17). Catalysed by phosphomethylpyrimidine synthase: Dtur_1661.
(7) 4-Amino-2-methyl-5-(phosphooxymethyl)pyrimidine => 4-Amino-5-hydroxymethyl-2-methylpyrimidine diphosphate. ATP + 4-Amino-2-methyl-5-(phosphooxymethyl)pyrimidine <=> ADP + 4-Amino-5-hydroxymethyl-2-methylpyrimidine diphosphate (R04509, EC 2.7.4.7). Catalysed by hydroxymethylpyrimidine/phosphomethylpyrimidine kinase: Dtur_1662.
(8) 4-Amino-5-hydroxymethyl-2-methylpyrimidine diphosphate + 2-(2-Carboxy-4-methylthiazol-5-yl)ethyl phosphate => Thiamin monophosphate. 4-Amino-5-hydroxymethyl-2-methylpyrimidine diphosphate + 2-(2-Carboxy-4-methylthiazol-5-yl)ethyl phosphate <=> Thiamin monophosphate + Diphosphate + CO2 (R10712, EC 2.5.1.3). Catalysed by thiamine-phosphate pyrophosphorylase: Dtur_1660.
(9) Thiamin monophosphate => Thiamin diphosphate. Reaction R00617.

## Reaction sequence 2 (genes listed for only part of it)
(1) 5-(2-Hydroxyethyl)-4-methylthiazole => 4-Methyl-5-(2-phosphooxyethyl)thiazole. Reaction R04448.
(2) New starting compound: 4-Amino-5-hydroxymethyl-2-methylpyrimidine => 4-Amino-2-methyl-5-(phosphooxymethyl)pyrimidine. ATP + 4-Amino-5-hydroxymethyl-2-methylpyrimidine <=> ADP + 4-Amino-2-methyl-5-(phosphooxymethyl)pyrimidine (R03471, EC 2.7.1.49). Catalysed by hydroxymethylpyrimidine/phosphomethylpyrimidine kinase: Dtur_1662.
(3) 4-Amino-2-methyl-5-(phosphooxymethyl)pyrimidine => 4-Amino-5-hydroxymethyl-2-methylpyrimidine diphosphate. Reaction R04509 (Dtur_1662), as in step 7 of reaction sequence 1.
(4) 4-Amino-5-hydroxymethyl-2-methylpyrimidine diphosphate + 4-Methyl-5-(2-phosphooxyethyl)thiazole => Thiamin monophosphate. 4-Amino-5-hydroxymethyl-2-methylpyrimidine diphosphate + 4-Methyl-5-(2-phosphooxyethyl)thiazole <=> Diphosphate + Thiamin monophosphate (R03223, EC 2.5.1.3). Catalysed by thiamine-phosphate pyrophosphorylase: Dtur_1660.

## Further reactions
- Thiamin monophosphate => Thiamine. Thiamin monophosphate + H2O <=> Thiamine + Orthophosphate (R02135, EC 3.1.3.1). Catalysed by alkaline phosphatase: Dtur_0524.
- Thiamine => Thiamin diphosphate. ATP + Thiamine <=> AMP + Thiamin diphosphate (R00619, EC 2.7.6.2). Catalysed by thiamine pyrophosphokinase: Dtur_1262.
- Thiamin diphosphate => Thiamin monophosphate. Thiamin diphosphate + H2O <=> Thiamin monophosphate + Orthophosphate (R00615, EC 3.6.1.15). Catalysed by nucleoside-triphosphatase: Dtur_1583.
- Thiamin diphosphate => Thiamin triphosphate. Thiamin diphosphate + ADP <=> Thiamin triphosphate + AMP (R11319, EC 2.7.4.3). Catalysed by adenylate kinase: Dtur_1001.
- D-Glyceraldehyde 3-phosphate + Pyruvate => 1-Deoxy-D-xylulose 5-phosphate. Pyruvate + D-Glyceraldehyde 3-phosphate <=> 1-Deoxy-D-xylulose 5-phosphate + CO2 (R05636, EC 2.2.1.7). Catalysed by 1-deoxy-D-xylulose-5-phosphate synthase: Dtur_1044.
- [Enzyme]-cysteine + L-Cysteine => [Enzyme]-S-sulfanylcysteine. [Enzyme]-cysteine + L-Cysteine <=> [Enzyme]-S-sulfanylcysteine + L-Alanine (R07460, EC 2.8.1.7). Catalysed by cysteine desulfurase: Dtur_0719.

Name of this pathway: Thiamine metabolism - Dictyoglomus turgidum
KEGG pathway dtu00730
Class: Metabolism > Metabolism of cofactors and vitamins
